Pathway: Glycosylphosphatidylinositol (GPI)-anchor biosynthesis - Bos javanicus (banteng)
KEGG pathway bjv00563
Organism: Bos javanicus (banteng) (Eukaryotes > Animals > Mammals > Artiodactyla)
Projected from a reference pathway through KEGG orthologs, so not all of it need apply to this organism.
Only part of this genome's gene assignments is listed here.
Class: Metabolism > Glycan biosynthesis and metabolism

GPI-anchor remodeling (module M00983, complete in this genome)
1) C22970 => C22971. C22970 + H2O <=> C22971 + Hexadecanoic acid (R13398, EC 3.-.-.-). Catalysed by GPI inositol-deacylase: PGAP1 (133261978).
2) C22971 => C22963. C22971 + H2O <=> C22963 + Ethanolamine phosphate (R13399, EC 3.1.-.-). Catalysed by ethanolamine phosphate phosphodiesterase: MPPE1 (133237659).
3) C22963 => C22964. C22963 + H2O <=> C22964 + Unsaturated fatty acid (R13394, EC 3.1.1.-). Catalysed by post-GPI attachment to proteins factor 3: PGAP3 (133232355).
4) C22964 => C22965. C22964 + Stearoyl-CoA <=> C22965 + CoA (R13396, EC 2.3.1.-). Catalysed by post-GPI attachment to proteins factor 2: PGAP2 (133226787).

GPI-anchor biosynthesis, core oligosaccharide (module M00065, partly present)
1) 1-Phosphatidyl-D-myo-inositol => (GlcNAc)1 (Ino-P)1. UDP-N-acetyl-D-glucosamine + 1-Phosphatidyl-D-myo-inositol <=> UDP + G00143 (R05916, EC 2.4.1.198). Catalysed by phosphatidylinositol N-acetylglucosaminyltransferase subunit A: PIGA (133242098); phosphatidylinositol N-acetylglucosaminyltransferase subunit H: PIGH (133254860); phosphatidylinositol N-acetylglucosaminyltransferase subunit C: PIGC (133227747); phosphatidylinositol N-acetylglucosaminyltransferase subunit P: 133235413; dolichol phosphate-mannose biosynthesis regulatory protein: DPM2 (133257575).
2) (GlcNAc)1 (Ino-P)1 => (GlcN)1 (Ino-P)1. G00143 + H2O <=> G00144 + Acetate (R05917, EC 3.5.1.89). Catalysed by N-acetylglucosaminylphosphatidylinositol deacetylase: PIGL (133231440).
3) (GlcN)1 (Ino-P)1 => (GlcN)1 (Ino(acyl)-P)1. Reaction R05918.
4) (GlcN)1 (Ino(acyl)-P)1 => (GlcN)1 (Ino(acyl)-P)1 (Man)1. Dolichyl phosphate D-mannose + G00145 <=> Dolichyl phosphate + G00146 (R05919, EC 2.4.1.-). Catalysed by GPI mannosyltransferase 1 subunit X: PIGX (133252720).
5) (GlcN)1 (Ino(acyl)-P)1 (Man)1 <=> (GlcN)1 (Ino(acyl)-P)1 (Man)2. G00146 + Dolichyl phosphate D-mannose <=> G13128 + Dolichyl phosphate (R12350, EC 2.4.1.-). Catalysed by GPI mannosyltransferase 2: PIGV (133232590).
6) (GlcN)1 (Ino(acyl)-P)1 (Man)2 <=> (GlcN)1 (Ino(acyl)-P)1 (Man)2 (EtN)1 (P)1. G13128 + Phosphatidylethanolamine <=> G00148 + 1,2-Diacyl-sn-glycerol (R12351, EC 2.7.-.-). Catalysed by GPI ethanolamine phosphate transferase 1: PIGN (133237821).
7) (GlcN)1 (Ino(acyl)-P)1 (Man)2 (EtN)1 (P)1 => (GlcN)1 (Ino(acyl)-P)1 (Man)3 (EtN)1 (P)1. Dolichyl phosphate D-mannose + G00148 <=> Dolichyl phosphate + G00149 (R05922, EC 2.4.1.-). Catalysed by GPI mannosyltransferase 3: PIGB (133256259).
8) (GlcN)1 (Ino(acyl)-P)1 (Man)3 (EtN)1 (P)1 => (GlcN)1 (Ino(acyl)-P)1 (Man)3 (EtN)2 (P)2. Phosphatidylethanolamine + G00149 <=> 1,2-Diacyl-sn-glycerol + G13044 (R08107, EC 2.7.-.-). Catalysed by GPI ethanolamine phosphate transferase 2/3 subunit F: PIGF (133256966).
9) (GlcN)1 (Ino(acyl)-P)1 (Man)3 (EtN)2 (P)2 => (GlcN)1 (Ino(acyl)-P)1 (Man)3 (EtN)3 (P)3. Phosphatidylethanolamine + G13044 <=> 1,2-Diacyl-sn-glycerol + G13152 (R12702, EC 2.7.-.-). Catalysed by GPI ethanolamine phosphate transferase 2/3 subunit F: PIGF; ethanolamine phosphate transferase 2 subunit G: PIGG (133249984).

Further reactions
- Dolichyl phosphate D-mannose + (GlcN)1 (Ino(acyl)-P)1 (Man)3 (EtN)1 (P)1 => (GlcN)1 (Ino(acyl)-P)1 (Man)4 (EtN)1 (P)1. Dolichyl phosphate D-mannose + G00149 <=> Dolichyl phosphate + G00140 (R07129, EC 2.4.1.-). Catalysed by GPI mannosyltransferase 4: PIGZ (133252729).
- (GlcN)1 (Ino(acyl)-P)1 (Man)4 (EtN)1 (P)1 + Phosphatidylethanolamine => (GlcN)1 (Ino(acyl)-P)1 (Man)4 (EtN)2 (P)2. Phosphatidylethanolamine + G00140 <=> 1,2-Diacyl-sn-glycerol + G00141 (R05923, EC 2.7.-.-). Catalysed by GPI ethanolamine phosphate transferase 2/3 subunit F: PIGF.
- (GlcN)1 (Ino(acyl)-P)1 (Man)4 (EtN)2 (P)2 + Phosphatidylethanolamine => (GlcN)1 (Ino(acyl)-P)1 (Man)4 (EtN)3 (P)3. Phosphatidylethanolamine + G00141 <=> 1,2-Diacyl-sn-glycerol + G00151 (R05924, EC 2.7.-.-). Catalysed by GPI ethanolamine phosphate transferase 2/3 subunit F: PIGF; ethanolamine phosphate transferase 2 subunit G: PIGG.
- C22972 => Hexadecanoic acid + C22966. C22972 + H2O <=> C22966 + Hexadecanoic acid (R12687, EC 3.-.-.-). Catalysed by GPI inositol-deacylase: PGAP1.
- C22966 => C22967. C22966 + H2O <=> C22967 + Unsaturated fatty acid (R13395, EC 3.1.1.-). Catalysed by post-GPI attachment to proteins factor 3: PGAP3.
- (GlcN)1 (Man)3 (EtN)2 (P)2 (protein)1 (Ino-P)1 => (GalNAc)1 (GlcN)1 (Man)3 (EtN)2 (P)2 (protein)1 (Ino-P)1. UDP-N-acetyl-D-galactosamine + G13046 <=> UDP + G13350 (R13390). Catalysed by post-GPI attachment to proteins factor 4: PGAP4 (133253102).
- (GalNAc)1 (GlcN)1 (Man)3 (EtN)2 (P)2 (protein)1 (Ino-P)1 => (Gal)1 (GalNAc)1 (GlcN)1 (Man)3 (EtN)2 (P)2 (protein)1 (Ino-P)1. UDP-D-galactose + G13350 <=> UDP + G13351 (R13391, EC 2.4.1.62). Catalysed by ganglioside galactosyltransferase: B3GALT4 (133236097).

Other genes on the map
- GPAA1 (133260095): GPI-anchor transamidase subunit GAA1 [K05289]
- PIGK (133244402): GPI-anchor transamidase subunit K [K05290]
- PIGS (133231866): GPI-anchor transamidase subunit S [K05291]
- PIGT (133259785): GPI-anchor transamidase subunit T [K05292]

Modules complete in this genome
- GPI-anchor remodeling (M00983)
